Organism: Candidatus Methanogranum sp. U3.2.1, genome GCA_019262145.1 (Thermoplasmatota); 1 of 14 orthologous groups of one pathway present.

- ArnR, Transcriptional regulator of archaellar expression ArnR (COG4742): KRP56_04325 (UAL07080.1, 493 aa)
Not found in this genome: ArlA (COG1681), ArlJ (COG1955), ArlH (COG2874), ArlD (COG3351), ArlC (COG3352), ArlF (COG3353), ArlG (COG3354), AbfR1 (COG3355), ArlK (COG6082), ArlX (COG6090), CheF (COG2469), EarA (COG3373), TbsP (COG6084)

Pathway or system: Archaella.
